Naphthalene degradation - Advenella mimigardefordensis
KEGG pathway amim00626
Organism: Advenella mimigardefordensis (Prokaryotes > Bacteria > Betaproteobacteria > Advenella)
Projected from a reference pathway through KEGG orthologs, so not all of it need apply to this organism.
Class: Metabolism > Xenobiotics biodegradation and metabolism

Reactions
- 1-Hydroxymethylnaphthalene => 1-Naphthaldehyde. 1-Hydroxymethylnaphthalene + NAD+ <=> 1-Naphthaldehyde + NADH + H+ (R06917, EC 1.1.1.1). Catalysed by S-(hydroxymethyl)glutathione dehydrogenase / alcohol dehydrogenase: MIM_c14310, frmA (MIM_c29020); alcohol dehydrogenase, propanol-preferring: MIM_c16610.
- (2-Naphthyl)methanol => 2-Naphthaldehyde. (2-Naphthyl)methanol + NAD+ <=> 2-Naphthaldehyde + NADH + H+ (R06927, EC 1.1.1.1). Catalysed by S-(hydroxymethyl)glutathione dehydrogenase / alcohol dehydrogenase: MIM_c14310, frmA; alcohol dehydrogenase, propanol-preferring: MIM_c16610.
